Organism: Nonomuraea rubra. Proteins placed by automatic annotation (unreviewed entries).

Member: glycerol-3-phosphate dehydrogenase [NAD(P)(+)] (EC 1.1.1.94); glycerol-3-phosphate dehydrogenase (NAD(+)) (EC 1.1.1.8). Genes: gpsA (HD593_001355, A0A7X0NNB6)
  sn-glycerol 3-phosphate + NAD(+) = dihydroxyacetone phosphate + NADH + H(+) [RHEA:11092]
  sn-glycerol 3-phosphate + NADP(+) = dihydroxyacetone phosphate + NADPH + H(+) [RHEA:11096]

Pathway: glycerophospholipid metabolism (membrane lipid metabolism) in Nonomuraea rubra.
